# Trmt10a
Organism: Rattus norvegicus (translated from human by orthology)
Evidence: text mining, prediction, high-throughput screens or automatic expansion of pathway diagrams; not curated as such by hand
Identifier: Q4KLI2
Protein name: tRNA methyltransferase 10 homolog A

Text-mined or predicted regulation:
- Transcription factors without a cited paper, each regulates transcription of Trmt10a: A0A8I5ZMQ8 [PAZAR, DoRothEA confidence D]; A6JIQ4 [ReMap, DoRothEA confidence D]